Pentose phosphate pathway in Pseudomonas arsenicoxydans

Class: Carbohydrate degradation. Proteins placed by automatic annotation (unreviewed entries).

Sub-pathway: D-ribose 5-phosphate from D-ribulose 5-phosphate (non-oxidative stage)
Step 1 of 1: ribose-5-phosphate isomerase (EC 5.3.1.6). Genes: rpiA (CUN61_06675, A0A4P6GBE3)
  aldehydo-D-ribose 5-phosphate = D-ribulose 5-phosphate [RHEA:14657]

Sub-pathway: D-glyceraldehyde 3-phosphate and beta-D-fructose 6-phosphate from D-ribose 5-phosphate and D-xylulose 5-phosphate (non-oxidative stage)
Step 2 of 3: transaldolase (EC 2.2.1.2). Genes: tal (CUN61_14890, A0A4V0YJX9)
  D-sedoheptulose 7-phosphate + D-glyceraldehyde 3-phosphate = D-erythrose 4-phosphate + beta-D-fructose 6-phosphate [RHEA:17053]

Sub-pathway: D-ribulose 5-phosphate from D-glucose 6-phosphate (oxidative stage)
Step 1 of 3: glucose-6-phosphate dehydrogenase (NADP(+)) (EC 1.1.1.49); glucose-6-phosphate dehydrogenase [NAD(P)(+)] (EC 1.1.1.363). Genes: zwf (CUN61_28865, A0A1H0ST79), zwf (CUN61_21535, A0A4P6G5L7), zwf (CUN61_20250, A0A4P6G983)
  D-glucose 6-phosphate + NADP(+) = 6-phospho-D-glucono-1,5-lactone + NADPH + H(+) [RHEA:15841]
Step 2 of 3: 6-phosphogluconolactonase (EC 3.1.1.31). Genes: pgl (CUN61_28860, A0A4P6GA32)
  6-phospho-D-glucono-1,5-lactone + H2O = 6-phospho-D-gluconate + H(+) [RHEA:12556]

Not placed at a step:
Other members. Genes: gnd (CUN61_20255, A0A4P6G3W6), gnd (CUN61_21540, A0A4P6G6R2)
